Carbon fixation in photosynthetic organisms - Paracoccus marcusii
KEGG pathway pmau00710
Organism: Paracoccus marcusii (Prokaryotes > Bacteria > Alphaproteobacteria > Paracoccus)
Derived from the reference map by orthology, which does not show that the pathway is active here.
Class: Metabolism > Energy metabolism

Reductive pentose phosphate cycle (Calvin cycle) (module M00165, complete in this genome):
1) CO2 + D-Ribulose 1,5-bisphosphate => 3-Phospho-D-glycerate. D-Ribulose 1,5-bisphosphate + CO2 + H2O <=> 2 3-Phospho-D-glycerate (R00024, EC 4.1.1.39). Catalysed by ribulose-bisphosphate carboxylase large chain: cbbL (CP157_03069); ribulose-bisphosphate carboxylase small chain: cbxSC (CP157_03070).
2) 3-Phospho-D-glycerate => 3-Phospho-D-glyceroyl phosphate. ATP + 3-Phospho-D-glycerate <=> ADP + 3-Phospho-D-glyceroyl phosphate (R01512, EC 2.7.2.3). Catalysed by phosphoglycerate kinase: pgk (CP157_01513).
3) 3-Phospho-D-glyceroyl phosphate => D-Glyceraldehyde 3-phosphate. D-Glyceraldehyde 3-phosphate + Orthophosphate + NAD+ <=> 3-Phospho-D-glyceroyl phosphate + NADH + H+ (R01061, EC 1.2.1.12). Catalysed by glyceraldehyde 3-phosphate dehydrogenase (phosphorylating): gap (CP157_02056).
4) D-Glyceraldehyde 3-phosphate <=> Glycerone phosphate (R01015, EC 5.3.1.1). Catalysed by triosephosphate isomerase (TIM): tpiA (CP157_02336).
5) D-Glyceraldehyde 3-phosphate + Glycerone phosphate => D-Fructose 1,6-bisphosphate. D-Fructose 1,6-bisphosphate <=> Glycerone phosphate + D-Glyceraldehyde 3-phosphate (R01068, EC 4.1.2.13). Catalysed by fructose-bisphosphate aldolase, class II: fda (CP157_02313); fructose-bisphosphate aldolase, class I: fbaB (CP157_01515).
6) D-Fructose 1,6-bisphosphate => D-Fructose 6-phosphate. D-Fructose 1,6-bisphosphate + H2O <=> D-Fructose 6-phosphate + Orthophosphate (R00762, EC 3.1.3.11). Catalysed by fructose-1,6-bisphosphatase I: fbp_1 (CP157_02314), fbp_2 (CP157_03067); fructose-1,6-bisphosphatase II / sedoheptulose-1,7-bisphosphatase: glpX (CP157_02542).
7) D-Fructose 6-phosphate + D-Glyceraldehyde 3-phosphate <=> D-Erythrose 4-phosphate + D-Xylulose 5-phosphate (R01067, EC 2.2.1.1). Catalysed by transketolase: tktA_1 (CP157_01960), tktA_2 (CP157_02318), dxs_2 (CP157_03551), cbbT (CP157_03552).
8) D-Erythrose 4-phosphate + Glycerone phosphate => Sedoheptulose 1,7-bisphosphate. Sedoheptulose 1,7-bisphosphate <=> Glycerone phosphate + D-Erythrose 4-phosphate (R01829, EC 4.1.2.13). Catalysed by fructose-bisphosphate aldolase, class II: fda; fructose-bisphosphate aldolase, class I: fbaB.
9) From the product of step 7: D-Erythrose 4-phosphate + D-Fructose 6-phosphate => Sedoheptulose 7-phosphate + D-Glyceraldehyde 3-phosphate. Sedoheptulose 7-phosphate + D-Glyceraldehyde 3-phosphate <=> D-Erythrose 4-phosphate + D-Fructose 6-phosphate (R08575, EC 2.2.1.2). Catalysed by transaldolase: tal (CP157_02828).
10) From the product of step 8: Sedoheptulose 1,7-bisphosphate => Sedoheptulose 7-phosphate. Sedoheptulose 1,7-bisphosphate + H2O <=> Sedoheptulose 7-phosphate + Orthophosphate (R01845, EC 3.1.3.11, 3.1.3.37). Catalysed by fructose-1,6-bisphosphatase II / sedoheptulose-1,7-bisphosphatase: glpX.
11) Sedoheptulose 7-phosphate + D-Glyceraldehyde 3-phosphate <=> D-Ribose 5-phosphate + D-Xylulose 5-phosphate (R01641, EC 2.2.1.1). Catalysed by transketolase: tktA_1, tktA_2, dxs_2, cbbT.
12) D-Ribose 5-phosphate <=> D-Ribulose 5-phosphate (R01056, EC 5.3.1.6). Catalysed by ribose 5-phosphate isomerase A: rpiA (CP157_01039); ribose 5-phosphate isomerase B: rpiB (CP157_02021).
13) From the product of step 11: D-Xylulose 5-phosphate => D-Ribulose 5-phosphate. D-Ribulose 5-phosphate <=> D-Xylulose 5-phosphate (R01529, EC 5.1.3.1). Catalysed by ribulose-phosphate 3-epimerase: rpe (CP157_03072).
14) D-Ribulose 5-phosphate => D-Ribulose 1,5-bisphosphate. ATP + D-Ribulose 5-phosphate <=> ADP + D-Ribulose 1,5-bisphosphate (R01523, EC 2.7.1.19). Catalysed by phosphoribulokinase: prkA (CP157_03068).

CAM (Crassulacean acid metabolism), light (module M00169, complete in this genome):
1) (S)-Malate <=> Pyruvate + CO2. (S)-Malate + NADP+ <=> Pyruvate + CO2 + NADPH + H+ (R00216, EC 1.1.1.40). Catalysed by malate dehydrogenase (oxaloacetate-decarboxylating)(NADP+): tme (CP157_00185), maeB (CP157_01765).
2) Pyruvate => Phosphoenolpyruvate. ATP + Pyruvate + Orthophosphate <=> AMP + Phosphoenolpyruvate + Diphosphate (R00206, EC 2.7.9.1). Catalysed by pyruvate, orthophosphate dikinase: ppdK (CP157_01510).

Further reactions:
- Oxaloacetate => (S)-Malate. (S)-Malate + NAD+ <=> Oxaloacetate + NADH + H+ (R00342, EC 1.1.1.37). Catalysed by malate dehydrogenase: mdh_1 (CP157_01941).
- Oxaloacetate => Phosphoenolpyruvate. ATP + Oxaloacetate <=> ADP + Phosphoenolpyruvate + CO2 (R00341, EC 4.1.1.49). Catalysed by phosphoenolpyruvate carboxykinase (ATP): pckA (CP157_02491).

Modules complete in this genome:
- Reductive pentose phosphate cycle (Calvin cycle) (M00165)
- CAM (Crassulacean acid metabolism), light (M00169)
